L-isoleucine biosynthesis in Saccharopolyspora shandongensis

Class: Amino-acid biosynthesis. Proteins placed by automatic annotation (unreviewed entries).

Sub-pathway: 2-oxobutanoate from L-threonine
Step 1 of 1: threonine ammonia-lyase (EC 4.3.1.19). Genes: ilvA (SAMN05216215_104634, A0A1H3Q8G6)
  L-threonine = 2-oxobutanoate + NH4(+) [RHEA:22108]

Sub-pathway: 2-oxobutanoate from pyruvate
Step 1 of 3: (R)-citramalate synthase (EC 2.3.3.21). Genes: SAMN05216215_100581 (A0A1H2W845)
  pyruvate + acetyl-CoA + H2O = (3R)-citramalate + CoA + H(+) [RHEA:19045]

Sub-pathway: L-isoleucine from 2-oxobutanoate
Step 1 of 4: acetolactate synthase (EC 2.2.1.6). Genes: SAMN05216215_100571 (A0A1H2W702), SAMN05216215_100573 (A0A1H2W767), SAMN05216215_107217 (A0A1H3SYJ3)
  2 pyruvate + H(+) = (2S)-2-acetolactate + CO2 [RHEA:25249]
Step 2 of 4: ketol-acid reductoisomerase (NADP(+)) (EC 1.1.1.86); ketol-acid reductoisomerase [NAD(P)(+)] (EC 1.1.1.383). Genes: ilvC (SAMN05216215_100574, A0A1H2W8N6)
  (2R)-2,3-dihydroxy-3-methylbutanoate + NADP(+) = (2S)-2-acetolactate + NADPH + H(+) [RHEA:22068]
  (2R,3R)-2,3-dihydroxy-3-methylpentanoate + NADP(+) = (S)-2-ethyl-2-hydroxy-3-oxobutanoate + NADPH + H(+) [RHEA:13493]
Step 3 of 4: dihydroxy-acid dehydratase (EC 4.2.1.9). Genes: SAMN05216215_11081 (A0A1H3U4F2)
  (2R)-2,3-dihydroxy-3-methylbutanoate = 3-methyl-2-oxobutanoate + H2O [RHEA:24809]
Step 3 of 4: dihydroxy-acid dehydratase (EC 4.2.1.9). Genes: ilvD (SAMN05216215_100569, A0A1H2W6M0)
  (2R)-2,3-dihydroxy-3-methylbutanoate = 3-methyl-2-oxobutanoate + H2O [RHEA:24809]
  (2R,3R)-2,3-dihydroxy-3-methylpentanoate = (S)-3-methyl-2-oxopentanoate + H2O [RHEA:27694]
Step 4 of 4: branched-chain-amino-acid transaminase (EC 2.6.1.42). Genes: SAMN05216215_107622 (A0A1H3T9X7)
  L-isoleucine + 2-oxoglutarate = (S)-3-methyl-2-oxopentanoate + L-glutamate [RHEA:24801]
  L-leucine + 2-oxoglutarate = 4-methyl-2-oxopentanoate + L-glutamate [RHEA:18321]
  L-valine + 2-oxoglutarate = 3-methyl-2-oxobutanoate + L-glutamate [RHEA:24813]
Step 4 of 4: branched-chain-amino-acid transaminase (EC 2.6.1.42). Genes: ilvE (SAMN05216215_1001343, A0A1H2RD63)
  L-valine + 2-oxoglutarate = 3-methyl-2-oxobutanoate + L-glutamate [RHEA:24813]
  L-leucine + 2-oxoglutarate = 4-methyl-2-oxopentanoate + L-glutamate [RHEA:18321]
  L-isoleucine + 2-oxoglutarate = (S)-3-methyl-2-oxopentanoate + L-glutamate [RHEA:24801]

Not placed at a step:
Other members. Genes: SAMN05216215_1012181 (A0A1H3CYV7)
